Oxidative Phosphorylation in Nissabacter archeti 2134
Subsystem of EMBL GEMs Nissabacter archeti 2134, a genome-scale metabolic model of Nissabacter archeti 2134. It holds 37 reactions and 63 genes.
The model file names no subsystems; reactions are grouped by the subsystem or pathway that their identifiers have in BiGG, VMH, KEGG or MetaCyc, so a group may be only a fragment of its pathway.

1. ATP synthase (four protons for one ATP) (periplasm) (ATPS4rpp), EC 3.6.3.14
   ADP [cytosol] + Phosphate [cytosol] + 4 H+ [periplasm] → ATP [cytosol] + 3 H+ [cytosol] + H2O [cytosol]
   Genes: (WP_004093904.1 and WP_072927847.1 and WP_072927848.1 and WP_072927850.1 and WP_072927851.1 and WP_072927853.1 and WP_072927854.1 and WP_072927856.1) or (WP_004093904.1 and WP_072927847.1 and WP_072927848.1 and WP_072927850.1 and WP_072927851.1 and WP_072927853.1 and WP_072927854.1 and WP_072927856.1 and WP_072927857.1)

2. Cytochrome oxidase bd (ubiquinol-8: 2 protons) (CYTBD)
   2 H+ [cytosol] + 0.5 O2 [cytosol] + Ubiquinol-8 [cytosol] → H2O [cytosol] + Ubiquinone-8 [cytosol] + 2 H+ [extracellular space]
   Genes: WP_072926205.1 and WP_072926206.1

3. Cytochrome oxidase bd (ubiquinol-8: 2 protons) (periplasm) (CYTBDpp)
   2 H+ [cytosol] + 0.5 O2 [cytosol] + Ubiquinol-8 [cytosol] → H2O [cytosol] + Ubiquinone-8 [cytosol] + 2 H+ [periplasm]
   Genes: (WP_072926205.1 and WP_072926206.1) or (WP_072926373.1 and WP_072928574.1)

4. Cytochrome oxidase bo3 (ubiquinol-8: 4 protons) (periplasm) (CYTBO3_4pp)
   4 H+ [cytosol] + 0.5 O2 [cytosol] + Ubiquinol-8 [cytosol] → H2O [cytosol] + Ubiquinone-8 [cytosol] + 4 H+ [periplasm]
   Genes: WP_072926512.1 and WP_072926514.1 and WP_072926516.1 and WP_072926518.1

5. Glycerol-3-phosphate dehydrogenase (ubiquinone-8) (G3PD5)
   Glycerol 3-phosphate + Ubiquinone-8 → Dihydroxyacetone phosphate + Ubiquinol-8  (cytosol)
   Genes: WP_072927524.1

6. Glucose dehydrogenase (ubiquinone-8 as acceptor) (GLCDe)
   Ubiquinone-8 [cytosol] + D-Glucose [extracellular space] + H2O [extracellular space] → Ubiquinol-8 [cytosol] + D-Gluconate [extracellular space] + H+ [extracellular space]
   Genes: WP_072927954.1

7. Glucose dehydrogenase (ubiquinone-8 as acceptor) (periplasm) (GLCDpp)
   Ubiquinone-8 [cytosol] + D-Glucose [periplasm] + H2O [periplasm] → Ubiquinol-8 [cytosol] + D-Gluconate [periplasm] + H+ [periplasm]
   Genes: WP_072927954.1 or WP_072928491.1

8. D-lactate dehydrogenase (LDH_D2)
   D-Lactate + Ubiquinone-8 → Pyruvate + Ubiquinol-8  (cytosol)
   Genes: WP_072926115.1

9. Pyruvate oxidase (POX)
   H2O + Pyruvate + Ubiquinone-8 → Acetate + CO2 + Ubiquinol-8  (cytosol)
   Genes: WP_072925869.1

10. L-Lactate dehydrogenase (ubiquinone) (L_LACD2), EC 1.1.2.3
   L-Lactate + Ubiquinone-8 → Pyruvate + Ubiquinol-8  (cytosol)
   Genes: WP_072932433.1 and WP_072932435.1 and WP_072932610.1

11. NADH dehydrogenase (ubiquinone-8 & 3 protons) (NADH16), EC 1.6.5.3
   4 H+ [cytosol] + Nicotinamide adenine dinucleotide - reduced [cytosol] + Ubiquinone-8 [cytosol] → Nicotinamide adenine dinucleotide [cytosol] + Ubiquinol-8 [cytosol] + 3 H+ [extracellular space]
   Genes: WP_072930519.1 and WP_072930521.1 and WP_072930522.1 and WP_072930525.1 and WP_072930527.1 and WP_072930529.1 and WP_072930531.1 and WP_072930533.1 and WP_072930536.1 and WP_072930539.1 and WP_072930541.1 and WP_072930543.1 and WP_072930545.1

12. NADH dehydrogenase (ubiquinone-8 & 3 protons) (periplasm) (NADH16pp), EC 1.6.5.3
   4 H+ [cytosol] + Nicotinamide adenine dinucleotide - reduced [cytosol] + Ubiquinone-8 [cytosol] → Nicotinamide adenine dinucleotide [cytosol] + Ubiquinol-8 [cytosol] + 3 H+ [periplasm]
   Genes: WP_072930519.1 and WP_072930521.1 and WP_072930522.1 and WP_072930525.1 and WP_072930527.1 and WP_072930529.1 and WP_072930531.1 and WP_072930533.1 and WP_072930536.1 and WP_072930539.1 and WP_072930541.1 and WP_072930543.1 and WP_072930545.1

13. NADH dehydrogenase (ubiquinone-8 ) (NADH5)
   H+ + Nicotinamide adenine dinucleotide - reduced + Ubiquinone-8 → Nicotinamide adenine dinucleotide + Ubiquinol-8  (cytosol)
   Genes: WP_072925364.1

14. NADPH Quinone Reductase (Ubiquinone-8) (NADPHQR2)
   H+ + Nicotinamide adenine dinucleotide phosphate - reduced + Ubiquinone-8 → Nicotinamide adenine dinucleotide phosphate + Ubiquinol-8  (cytosol)
   Genes: WP_072927266.1 or WP_072932960.1

15. NAD transhydrogenase (NADTRHD), EC 1.6.1.3
   Nicotinamide adenine dinucleotide + Nicotinamide adenine dinucleotide phosphate - reduced → Nicotinamide adenine dinucleotide - reduced + Nicotinamide adenine dinucleotide phosphate  (cytosol)
   Genes: WP_072931632.1 or (WP_072929796.1 and WP_072929798.1)

16. Nitrate reductase (Ubiquinol-8) (periplasm) (NO3R1pp)
   2 H+ [cytosol] + Nitrate [cytosol] + Ubiquinol-8 [cytosol] → H2O [cytosol] + Nitrite [cytosol] + Ubiquinone-8 [cytosol] + 2 H+ [periplasm]
   Genes: WP_072925926.1 and WP_072925928.1 and WP_072925929.1 and WP_072925931.1

17. Nitrite Reductase (NADH) (NTRIR2x), EC 1.7.1.4
   5 H+ + 3 Nicotinamide adenine dinucleotide - reduced + Nitrite → 2 H2O + 3 Nicotinamide adenine dinucleotide + Ammonium  (cytosol)
   Genes: WP_072927338.1 and WP_072927340.1

18. QRr
   H+ + Nicotinamide adenine dinucleotide phosphate - reduced + Ubiquinone → Nicotinamide adenine dinucleotide phosphate + Ubiquinol  (cytosol)
   Genes: WP_072928586.1

19. NAD(P) transhydrogenase (THD2), EC 1.6.1.1
   Nicotinamide adenine dinucleotide - reduced [cytosol] + Nicotinamide adenine dinucleotide phosphate [cytosol] + 2 H+ [extracellular space] → 2 H+ [cytosol] + Nicotinamide adenine dinucleotide [cytosol] + Nicotinamide adenine dinucleotide phosphate - reduced [cytosol]
   Genes: WP_072929796.1 and WP_072929798.1

20. NAD(P) transhydrogenase (periplasm) (THD2pp), EC 1.6.1.1
   Nicotinamide adenine dinucleotide - reduced [cytosol] + Nicotinamide adenine dinucleotide phosphate [cytosol] + 2 H+ [periplasm] → 2 H+ [cytosol] + Nicotinamide adenine dinucleotide [cytosol] + Nicotinamide adenine dinucleotide phosphate - reduced [cytosol]
   Genes: WP_072929796.1 and WP_072929798.1

21. Thioredoxin reductase (NADPH) (TRDR), EC 1.8.1.9
   H+ + Nicotinamide adenine dinucleotide phosphate - reduced + Oxidized thioredoxin → Nicotinamide adenine dinucleotide phosphate + Reduced thioredoxin  (cytosol)
   Genes: WP_072925844.1 or WP_072926822.1 or (WP_072925844.1 and WP_072926822.1) or (WP_072925844.1 and WP_072931266.1)

22. Cytochrome oxidase bd (menaquinol-8: 2 protons) (periplasm) (CYTBD2pp)
   2 H+ [cytosol] + Menaquinol 8 [cytosol] + 0.5 O2 [cytosol] → H2O [cytosol] + Menaquinone 8 [cytosol] + 2 H+ [periplasm]
   Genes: WP_072926205.1 and WP_072926206.1

23. L-Lactate dehydrogenase (menaquinone) (L_LACD3), EC 1.1.2.3
   L-Lactate + Menaquinone 8 → Menaquinol 8 + Pyruvate  (cytosol)
   Genes: WP_072932433.1 and WP_072932435.1 and WP_072932610.1

24. Nitrate reductase (Menaquinol-8) (periplasm) (NO3R2pp)
   2 H+ [cytosol] + Menaquinol 8 [cytosol] + Nitrate [cytosol] → H2O [cytosol] + Menaquinone 8 [cytosol] + Nitrite [cytosol] + 2 H+ [periplasm]
   Genes: WP_072925926.1 and WP_072925928.1 and WP_072925929.1 and WP_072925931.1

25. NADH dehydrogenase (menaquinone-8 & 0 protons) (NADH10)
   H+ + Menaquinone 8 + Nicotinamide adenine dinucleotide - reduced → Menaquinol 8 + Nicotinamide adenine dinucleotide  (cytosol)
   Genes: WP_072925364.1 or WP_072929262.1

26. Tetrathionate Dehydrogenase menaquinone 8  periplasm (TETDHpp1)
   Menaquinol 8 [cytosol] + Tetrathionate [periplasm] → Menaquinone 8 [cytosol] + 2 H+ [periplasm] + 2 Thiosulfate [periplasm]

27. NADH dehydrogenase (menaquinone-8 & 3 protons) (periplasm) (NADH17pp), EC 1.6.5.3
   4 H+ [cytosol] + Menaquinone 8 [cytosol] + Nicotinamide adenine dinucleotide - reduced [cytosol] → Menaquinol 8 [cytosol] + Nicotinamide adenine dinucleotide [cytosol] + 3 H+ [periplasm]
   Genes: WP_072930519.1 and WP_072930521.1 and WP_072930522.1 and WP_072930525.1 and WP_072930527.1 and WP_072930529.1 and WP_072930531.1 and WP_072930533.1 and WP_072930536.1 and WP_072930539.1 and WP_072930541.1 and WP_072930543.1 and WP_072930545.1

28. NADH dehydrogenase (menaquinone-8 & 2 protons) (NADH7), EC 1.6.5.3
   3 H+ [cytosol] + Menaquinone 8 [cytosol] + Nicotinamide adenine dinucleotide - reduced [cytosol] → Menaquinol 8 [cytosol] + Nicotinamide adenine dinucleotide [cytosol] + 2 H+ [extracellular space]
   Genes: WP_072930519.1 and WP_072930521.1 and WP_072930522.1 and WP_072930525.1 and WP_072930527.1 and WP_072930529.1 and WP_072930531.1 and WP_072930533.1 and WP_072930536.1 and WP_072930539.1 and WP_072930541.1 and WP_072930543.1 and WP_072930545.1

29. NADPH Quinone Reductase (Menaquinone-8) (NADPHQR3)
   H+ + Menaquinone 8 + Nicotinamide adenine dinucleotide phosphate - reduced → Menaquinol 8 + Nicotinamide adenine dinucleotide phosphate  (cytosol)
   Genes: WP_072927266.1 or WP_072929262.1

30. Dimethyl sulfoxide reductase (Demethylmenaquinol 8) (periplasm) (DMSOR2pp)
   2-Demethylmenaquinol 8 [cytosol] + Dimethyl sulfoxide [periplasm] → 2-Demethylmenaquinone 8 [cytosol] + Dimethyl sulfide [periplasm] + H2O [periplasm]

31. NADH dehydrogenase (demethylmenaquinone-8 & 3 protons) (periplasm) (NADH18pp), EC 1.6.5.3
   2-Demethylmenaquinone 8 [cytosol] + 4 H+ [cytosol] + Nicotinamide adenine dinucleotide - reduced [cytosol] → 2-Demethylmenaquinol 8 [cytosol] + Nicotinamide adenine dinucleotide [cytosol] + 3 H+ [periplasm]
   Genes: WP_072930519.1 and WP_072930521.1 and WP_072930522.1 and WP_072930525.1 and WP_072930527.1 and WP_072930529.1 and WP_072930531.1 and WP_072930533.1 and WP_072930536.1 and WP_072930539.1 and WP_072930541.1 and WP_072930543.1 and WP_072930545.1

32. Trimethylamine N-oxide reductase (demethylmenaquinol 8) (periplasm) (TMAOR2pp)
   2-Demethylmenaquinol 8 [cytosol] + H+ [periplasm] + Trimethylamine N-oxide [periplasm] → 2-Demethylmenaquinone 8 [cytosol] + H2O [periplasm] + Trimethylamine [periplasm]

33. NADH dehydrogenase (demethylmenaquinone-8 & 2.8 protons) (NADH8), EC 1.6.5.3
   2-Demethylmenaquinone 8 [cytosol] + 3.8 H+ [cytosol] + Nicotinamide adenine dinucleotide - reduced [cytosol] → 2-Demethylmenaquinol 8 [cytosol] + Nicotinamide adenine dinucleotide [cytosol] + 2.8 H+ [extracellular space]
   Genes: WP_072930519.1 and WP_072930521.1 and WP_072930522.1 and WP_072930525.1 and WP_072930527.1 and WP_072930529.1 and WP_072930531.1 and WP_072930533.1 and WP_072930536.1 and WP_072930539.1 and WP_072930541.1 and WP_072930543.1 and WP_072930545.1

34. NADH dehydrogenase (demethylmenaquinone-8 & 0 protons) (NADH9)
   2-Demethylmenaquinone 8 + H+ + Nicotinamide adenine dinucleotide - reduced → 2-Demethylmenaquinol 8 + Nicotinamide adenine dinucleotide  (cytosol)
   Genes: WP_072925364.1

35. NADPH Quinone Reductase (2-Demethylmenaquinone-8) (NADPHQR4)
   2-Demethylmenaquinone 8 + H+ + Nicotinamide adenine dinucleotide phosphate - reduced → 2-Demethylmenaquinol 8 + Nicotinamide adenine dinucleotide phosphate  (cytosol)
   Genes: WP_072927266.1

36. Fumarate reductase (FRD7)
   Fumarate + Ubiquinol-8 → Ubiquinone-8 + Succinate  (cytosol)
   Genes: WP_072926999.1 and WP_072927000.1 and WP_072927002.1 and WP_072927380.1

37. Succinate dehydrogenase (irreversible) (SUCDi)
   Ubiquinone-8 + Succinate → Fumarate + Ubiquinol-8  (cytosol)
   Genes: WP_072926216.1 and WP_072926217.1 and WP_072926219.1 and WP_072926221.1

Genes: WP_004093904.1, WP_072927847.1, WP_072927848.1, WP_072927850.1, WP_072927851.1, WP_072927853.1, WP_072927854.1, WP_072927856.1, WP_072927857.1, WP_072926205.1, WP_072926206.1, WP_072926373.1, WP_072928574.1, WP_072926512.1, WP_072926514.1, WP_072926516.1, WP_072926518.1, WP_072926999.1, WP_072927000.1, WP_072927002.1, WP_072927380.1, WP_072927524.1, WP_072927954.1, WP_072928491.1, WP_072926115.1, WP_072932433.1, WP_072932435.1, WP_072932610.1, WP_072925364.1, WP_072929262.1, WP_072930519.1, WP_072930521.1, WP_072930522.1, WP_072930525.1, WP_072930527.1, WP_072930529.1, WP_072930531.1, WP_072930533.1, WP_072930536.1, WP_072930539.1, WP_072930541.1, WP_072930543.1, WP_072930545.1, WP_072927266.1, WP_072932960.1, WP_072931632.1, WP_072929796.1, WP_072929798.1, WP_072925926.1, WP_072925928.1, WP_072925929.1, WP_072925931.1, WP_072927338.1, WP_072927340.1, WP_072925869.1, WP_072928586.1, WP_072926216.1, WP_072926217.1, WP_072926219.1, WP_072926221.1, WP_072925844.1, WP_072926822.1, WP_072931266.1